Organism: Brachypodium distachyon
Source: MapMan bin assignment (PLAZA 5.0)

Genes assigned to this bin (1):
- LOC100832294 (oxygen-dependent coproporphyrinogen-III oxidase, chloroplastic)

MapMan bin: Coenzyme metabolism > tetrapyrrol biosynthesis > protoporphyrin IX formation > coproporphyrinogen III oxidase activities > oxygen-dependent coproporphyrinogen III oxidase (HemF)
Identifier: 7.12.4.2.1
Parent bin: Coenzyme metabolism > tetrapyrrol biosynthesis > protoporphyrin IX formation > coproporphyrinogen III oxidase activities
